LPS lipid A biosynthesis in Hymenobacter glacialis

Class: Bacterial outer membrane biogenesis. Proteins placed by automatic annotation (unreviewed entries).

Member: UDP-3-O-(3-hydroxymyristoyl)glucosamine N-acyltransferase (EC 2.3.1.191). Genes: lpxD (BEN48_07970, A0A1G1TDC0)
  a UDP-3-O-[(3R)-3-hydroxyacyl]-alpha-D-glucosamine + a (3R)-hydroxyacyl-[ACP] = a UDP-2-N,3-O-bis[(3R)-3-hydroxyacyl]-alpha-D-glucosamine + holo-[ACP] + H(+) [RHEA:53836]
